# RNA biosynthesis > RNA polymerase II-dependent transcription > transcription co-activation > SAGA complex > SPT recruitment module > component ADA1

Organism: Oryza alta
Source: MapMan bin assignment (PLAZA 5.0)

Genes assigned to this bin (10):
GWHGAZTO015606, GWHGAZTO016405, GWHGAZTO026828, GWHGAZTO028728, GWHGAZTO031895, GWHGAZTO045876, GWHGAZTO067463, GWHGAZTO068249, GWHGAZTO076711, GWHGAZTO078350

Identifier: 15.3.4.3.3.2
Parent bin: RNA biosynthesis > RNA polymerase II-dependent transcription > transcription co-activation > SAGA complex > SPT recruitment module
